EMBL GEMs Cribrihabitans marinus DSM 29340: Central Metabolism
Organism: Cribrihabitans marinus DSM 29340
5 reactions and 9 genes.
The model file names no subsystems; reactions are grouped by the subsystem or pathway that their identifiers have in BiGG, VMH, KEGG or MetaCyc, so a group may be only a fragment of its pathway.

1. Glycerol-3-phosphate dehydrogenase (FAD) (G3PD), EC 1.1.99.5
   FAD + Glycerol 3-phosphate => Dihydroxyacetone phosphate + FADH2  (cytosol)
   Genes: WP_092369229.1

2. Gamma-hydroxybutyrate dehydrogenase (NADPH) (GHBDHy), EC 1.1.1.-, 1.1.1.
   H+ + NADPH + Succinic semialdehyde <=> Gamma-hydroxybutyrate + NADP+  (cytosol)
   Genes: WP_092367251.1

3. Inositol 2-dehydrogenase (INS2D), EC 1.1.1.18
   Myo-Inositol + NAD+ => H+ + NADH + 2-Inosose  (cytosol)
   Genes: WP_092362477.1 or WP_092365682.1

4. 3-oxoacid CoA-transferase (Succinyl-CoA: acetoacetate) (OCOAT1), EC 2.8.3.5
   Acetoacetate + Succinyl-CoA => Acetoacetyl-CoA + Succinate  (cytosol)
   Genes: WP_092366780.1 or WP_092367204.1 or WP_092369256.1 or (WP_092363985.1 and WP_092367204.1) or (WP_092366780.1 and WP_092367204.1)

5. Pyruvate,phosphate dikinase. (PPDK), EC 2.7.9.1
   ATP + Phosphate + Pyruvate => AMP + H+ + Phosphoenolpyruvate + Diphosphate  (cytosol)
   Genes: WP_092362798.1